# RNA biosynthesis > transcriptional regulation > NF-Y transcription factor complex > component NF-YB

Organism: Manihot esculenta
Source: MapMan bin assignment (MapMan store resource 540)

Genes assigned to this bin (15):
- LOC110620485 (nuclear transcription factor Y subunit B-10)
- LOC110610680 (nuclear transcription factor Y subunit B-9)
- LOC110602591 (nuclear transcription factor Y subunit B-5)
- LOC110620728 (nuclear transcription factor Y subunit B-4)
- LOC110612282 (nuclear transcription factor Y subunit B-5)
- LOC110623525 (nuclear transcription factor Y subunit B-4)
- LOC110601394 (nuclear transcription factor Y subunit B-3)
- LOC110621651 (nuclear transcription factor Y subunit B-6)
- LOC110629205 (nuclear transcription factor Y subunit B-3)
- LOC110615139 (nuclear transcription factor Y subunit B-5)
- LOC122721312 (nuclear transcription factor Y subunit B-3-like)
- manes.09g080600
- LOC110628281 (nuclear transcription factor Y subunit B-7)
- LOC110625011 (nuclear transcription factor Y subunit B-1)
- LOC110623790 (nuclear transcription factor Y subunit B-4)

Identifier: 15.5.49.2
Parent bin: RNA biosynthesis > transcriptional regulation > NF-Y transcription factor complex
